Ascorbate and aldarate metabolism - Homoserinibacter sp. YIM 151385
KEGG pathway hom00053
Organism: Homoserinibacter sp. YIM 151385 (Prokaryotes > Bacteria > Actinomycetota > Homoserinibacter)
The steps and any description are KEGG's general ones. This genome's genes are matched to them by orthology.
Class: Metabolism > Carbohydrate metabolism

Reactions:
- UDP-glucose => UDP-glucuronate. UDP-glucose + H2O + 2 NAD+ <=> UDP-glucuronate + 2 NADH + 2 H+ (R00286, EC 1.1.1.22). Catalysed by UDPglucose 6-dehydrogenase: OF852_02515, OF852_07545.
- Ascorbate => L-Ascorbate 6-phosphate. Protein N(pi)-phospho-L-histidine + Ascorbate <=> Protein histidine + L-Ascorbate 6-phosphate (R07671, EC 2.7.1.194). Catalysed by ascorbate PTS system EIIA or EIIAB component: OF852_07640; ascorbate PTS system EIIB component: OF852_07635.
- L-Ribulose 5-phosphate <=> D-Xylulose 5-phosphate (R05850, EC 5.1.3.4). Catalysed by L-ribulose-5-phosphate 4-epimerase: OF852_08200.
- D-Glucuronolactone <=> D-Glucarate. D-Glucuronolactone + NAD+ + 2 H2O <=> D-Glucarate + NADH + H+ (R02957, EC 1.2.1.3). Catalysed by aldehyde dehydrogenase (NAD+): OF852_06690.
- 2,5-Dioxopentanoate <=> 2-Oxoglutarate. 2,5-Dioxopentanoate + NADP+ + H2O <=> 2-Oxoglutarate + NADPH + H+ (R00264, EC 1.2.1.3). Catalysed by aldehyde dehydrogenase (NAD+): OF852_06690.
- D-Galacturonate => D-Galactaro-1,5-lactone. D-Galacturonate + NAD+ <=> D-Galactaro-1,5-lactone + NADH + H+ (R10841, EC 1.1.1.203). Catalysed by uronate dehydrogenase: OF852_04500.

Compounds on the reference map, across all species:
Pyruvate; 2-Oxoglutarate; UDP-glucose; Ascorbate; GDP-mannose; myo-Inositol; UDP-glucuronate; D-Glucuronate; D-Arabinose; D-Xylulose 5-phosphate; L-Arabinose; D-Galacturonate; 2,5-Dioxopentanoate; L-Arabinonate; D-Tagaturonate; UDP-D-galacturonate; 3-Dehydro-L-gulonate; D-Arabinono-1,4-lactone; 5-Dehydro-4-deoxy-D-glucarate; 2-Dehydro-3-deoxy-L-arabinonate; L-Gulonate; D-Glucarate; D-Arabinonate; D-Galactarate; L-Gulono-1,4-lactone; Monodehydroascorbate; L-Ribulose 5-phosphate; L-Arabinono-1,4-lactone; L-Galactono-1,4-lactone; 2-Hydroxy-3-oxopropanoate; Threonate; L-Galactose; GDP-L-galactose; D-Glucuronolactone; beta-D-Glucuronoside; 3-Dehydro-L-threonate; L-xylo-Hexulonolactone; L-Xylulose 5-phosphate; 2-Dehydro-3-deoxy-D-xylonate; 2-Dehydro-3-deoxy-D-glucarate; 1-Phospho-alpha-D-galacturonate; (4R,5S)-4,5,6-Trihydroxy-2,3-dioxohexanoate; D-Glucuronate 1-phosphate; L-Xylonate; L-Lyxonate; Dehydroascorbate; Dehydro-D-arabinono-1,4-lactone; 3-Dehydro-L-gulonate 6-phosphate; L-Gulose; L-Gulose 1-phosphate; GDP-L-gulose; beta-L-Galactose 1-phosphate; L-Galactonate; L-Ascorbate 6-phosphate; D-Galactaro-1,5-lactone; D-Galactaro-1,4-lactone; L-Galactono-1,5-lactone

Related pathways:
- Citrate cycle (TCA cycle); Pentose and glucuronate interconversions; Fructose and mannose metabolism; Amino sugar and nucleotide sugar metabolism; Glyoxylate and dicarboxylate metabolism
